Pathway: Propanoate metabolism - Brevibacillus humidisoli
KEGG pathway bhui00640
Organism: Brevibacillus humidisoli (Prokaryotes > Bacteria > Bacilli > Brevibacillus)
Derived from the reference map by orthology, which does not show that the pathway is active here.
Class: Metabolism > Carbohydrate metabolism

Reactions:
- Propanoyl-CoA <=> Propenoyl-CoA. Electron-transferring flavoprotein + Propanoyl-CoA <=> Reduced electron-transferring flavoprotein + Propenoyl-CoA (R04432, EC 1.3.8.1). Catalysed by butyryl-CoA dehydrogenase: LOK74_19560.
- 3-Oxopropanoate => Acetyl-CoA. 3-Oxopropanoate + CoA + NAD+ <=> Acetyl-CoA + CO2 + NADH + H+ (R00705, EC 1.2.1.18, 1.2.1.27). Catalysed by malonate-semialdehyde dehydrogenase (acetylating) / methylmalonate-semialdehyde dehydrogenase: LOK74_07360, LOK74_09360.
- 3-Oxopropanoate => Acetyl-CoA. 3-Oxopropanoate + CoA + NADP+ <=> Acetyl-CoA + CO2 + NADPH + H+ (R00706, EC 1.2.1.18). Catalysed by malonate-semialdehyde dehydrogenase (acetylating) / methylmalonate-semialdehyde dehydrogenase: LOK74_07360, LOK74_09360.
- Propanoyl-CoA => (S)-Methylmalonyl-CoA. ATP + Propanoyl-CoA + HCO3- <=> ADP + Orthophosphate + (S)-Methylmalonyl-CoA (R01859, EC 6.4.1.3). Catalysed by propionyl-CoA carboxylase beta subunit: LOK74_10465.
- (R)-Methylmalonyl-CoA <=> Succinyl-CoA (R00833, EC 5.4.99.2). Catalysed by methylmalonyl-CoA mutase, N-terminal domain: LOK74_10475.
- Oxaloacetate + Propanoyl-CoA <=> 2-Methylcitrate. 2-Methylcitrate + CoA <=> Propanoyl-CoA + Oxaloacetate + H2O (R00931, EC 2.3.3.5). Catalysed by 2-methylcitrate synthase: citZ (LOK74_03040).
- (Z)-But-2-ene-1,2,3-tricarboxylate <=> (2S,3R)-3-Hydroxybutane-1,2,3-tricarboxylate. (2S,3R)-3-Hydroxybutane-1,2,3-tricarboxylate <=> (Z)-But-2-ene-1,2,3-tricarboxylate + H2O (R04425, EC 4.2.1.99). Catalysed by aconitate hydratase A / 2-methylisocitrate dehydratase: acnA (LOK74_14840).
- (2S,3R)-3-Hydroxybutane-1,2,3-tricarboxylate <=> Succinate. (2S,3R)-3-Hydroxybutane-1,2,3-tricarboxylate <=> Pyruvate + Succinate (R00409, EC 4.1.3.30). Catalysed by isocitrate/methylisocitrate lyase: aceA (LOK74_20950).
- Propanoyl-CoA <=> Propionyladenylate. Propionyladenylate + CoA <=> AMP + Propanoyl-CoA (R00926, EC 6.2.1.1). Catalysed by acetyl-CoA synthetase: LOK74_04670, LOK74_08400, acsA (LOK74_11640).
- Propionyladenylate <=> Propanoate. ATP + Propanoate <=> Diphosphate + Propionyladenylate (R01354, EC 6.2.1.1). Catalysed by acetyl-CoA synthetase: LOK74_04670, LOK74_08400, acsA.
- Propanoyl-CoA => 2-Oxobutanoate. 2 Oxidized ferredoxin + 2-Oxobutanoate + CoA <=> 2 Reduced ferredoxin + Propanoyl-CoA + CO2 + 2 H+ (R01199, EC 1.2.7.1). Catalysed by pyruvate ferredoxin oxidoreductase alpha subunit: LOK74_16295; pyruvate ferredoxin oxidoreductase gamma subunit: LOK74_16300.
- Thiamin diphosphate + 2-Oxobutanoate => 2-(alpha-Hydroxypropyl)thiamine diphosphate. 2-Oxobutanoate + Thiamin diphosphate <=> 2-(alpha-Hydroxypropyl)thiamine diphosphate + CO2 (R10996, EC 1.2.4.4). Catalysed by 2-oxoisovalerate dehydrogenase E1 component subunit alpha: LOK74_10495; 2-oxoisovalerate dehydrogenase E1 component subunit beta: LOK74_10490.
- 2-(alpha-Hydroxypropyl)thiamine diphosphate + Enzyme N6-(lipoyl)lysine <=> Enzyme N6-(S-propyldihydrolipoyl)lysine + Thiamin diphosphate (R10997, EC 1.2.4.4). Catalysed by 2-oxoisovalerate dehydrogenase E1 component subunit alpha: LOK74_10495; 2-oxoisovalerate dehydrogenase E1 component subunit beta: LOK74_10490.
- Enzyme N6-(S-propyldihydrolipoyl)lysine => Enzyme N6-(dihydrolipoyl)lysine + Propanoyl-CoA. Propanoyl-CoA + Enzyme N6-(dihydrolipoyl)lysine <=> CoA + Enzyme N6-(S-propyldihydrolipoyl)lysine (R10998, EC 2.3.1.168). Catalysed by 2-oxoisovalerate dehydrogenase E2 component (dihydrolipoyl transacylase): LOK74_10485.
- Enzyme N6-(dihydrolipoyl)lysine => Enzyme N6-(lipoyl)lysine. Enzyme N6-(dihydrolipoyl)lysine + NAD+ <=> Enzyme N6-(lipoyl)lysine + NADH + H+ (R07618, EC 1.8.1.4). Catalysed by dihydrolipoyl dehydrogenase: lpdA (LOK74_07185), lpdA (LOK74_07675), lpdA (LOK74_10500), lpdA (LOK74_16410), lpdA (LOK74_23255).
- beta-Alanine <=> 3-Oxopropanoate. beta-Alanine + 2-Oxoglutarate <=> 3-Oxopropanoate + L-Glutamate (R00908, EC 2.6.1.19). Catalysed by 4-aminobutyrate aminotransferase: LOK74_16475; 4-aminobutyrate aminotransferase / (S)-3-amino-2-methylpropionate transaminase / 5-aminovalerate transaminase: gabT (LOK74_11770), gabT (LOK74_17855).
- Acetyl-CoA => Malonyl-CoA. ATP + Acetyl-CoA + HCO3- <=> ADP + Orthophosphate + Malonyl-CoA (R00742, EC 6.4.1.2). Catalysed by acetyl-CoA carboxylase, biotin carboxylase subunit: accC (LOK74_00665), LOK74_05190, accC (LOK74_10650); acetyl-CoA carboxylase carboxyl transferase subunit alpha: accA (LOK74_03010); acetyl-CoA carboxylase carboxyl transferase subunit beta: accD (LOK74_03005); acetyl-CoA carboxylase biotin carboxyl carrier protein: accB (LOK74_00660), LOK74_05195, accB (LOK74_10655).
- (S)-Methylmalonate semialdehyde => Propanoyl-CoA. (S)-Methylmalonate semialdehyde + CoA + NAD+ <=> Propanoyl-CoA + CO2 + NADH + H+ (R00935, EC 1.2.1.27). Catalysed by malonate-semialdehyde dehydrogenase (acetylating) / methylmalonate-semialdehyde dehydrogenase: LOK74_07360, LOK74_09360.
- Succinate <=> Succinyl-CoA. ATP + Succinate + CoA <=> ADP + Orthophosphate + Succinyl-CoA (R00405, EC 6.2.1.5). Catalysed by succinyl-CoA synthetase alpha subunit: sucD (LOK74_06340); succinyl-CoA synthetase beta subunit: sucC (LOK74_06335).
- Glycerone phosphate => Methylglyoxal. Glycerone phosphate <=> Methylglyoxal + Orthophosphate (R01016, EC 4.2.3.3). Catalysed by methylglyoxal synthase: LOK74_09760.
- (S)-Lactaldehyde <=> Methylglyoxal. (S)-Lactaldehyde + NADP+ <=> Methylglyoxal + NADPH + H+ (R02260, EC 1.1.1.283). Catalysed by methylglyoxal/glyoxal reductase: LOK74_15625.

Compounds on the reference map, across all species:
Acetyl-CoA; Succinate; Thiamin diphosphate; Malonyl-CoA; Succinyl-CoA; beta-Alanine; Propanoyl-CoA; 2-Oxobutanoate; Glycerone phosphate; Propanoate; (S)-Lactate; 3-Oxopropanoate; (S)-Lactaldehyde; Propanal; Acrylic acid; Methylglyoxal; Propane-1,2-diol; (S)-Methylmalonyl-CoA; Propynoate; Lactoyl-CoA; Propenoyl-CoA; 3-Hydroxypropanoate; (R)-Methylmalonyl-CoA; Methylmalonate; 2-Methylcitrate; beta-Alanyl-CoA; Propanoyl phosphate; (Z)-But-2-ene-1,2,3-tricarboxylate; (2S,3R)-3-Hydroxybutane-1,2,3-tricarboxylate; Hydroxyacetone; 3-Hydroxypropionyl-CoA; Propane-1-ol; Propionyladenylate; 2-Hydroxybutanoic acid; 3-Oxopropionyl-CoA; (S)-Methylmalonate semialdehyde; Enzyme N6-(lipoyl)lysine; Enzyme N6-(dihydrolipoyl)lysine; 2-(alpha-Hydroxypropyl)thiamine diphosphate; Enzyme N6-(S-propyldihydrolipoyl)lysine; 2-Methyl-trans-aconitate

Related pathways:
- Glycolysis / Gluconeogenesis; Citrate cycle (TCA cycle); Glycine, serine and threonine metabolism; Cysteine and methionine metabolism; Valine, leucine and isoleucine degradation; beta-Alanine metabolism; Pyruvate metabolism; C5-Branched dibasic acid metabolism; Pantothenate and CoA biosynthesis
